A KEGG organism pathway
Organism: Ignicoccus hospitalis (Prokaryotes > Archaea > Thermoproteota > Ignicoccus)
The steps and any description are KEGG's general ones. This genome's genes are matched to them by orthology.

## Reaction sequence 1
1) L-Glutamate => LysW-L-glutamate. L-Glutamate + alpha-Aminoadipate carrier protein LysW + ATP <=> LysW-L-glutamate + ADP + Orthophosphate (R10929, EC 6.3.2.60). Catalysed by glutamate---[amino group carrier protein] ligase: Igni_1403.
2) LysW-L-glutamate => LysW-L-glutamyl 5-phosphate. LysW-L-glutamate + ATP <=> LysW-L-glutamyl 5-phosphate + ADP (R10930, EC 2.7.2.19). Catalysed by [amino group carrier protein]-L-2-aminoadipate/L-glutamate 6-kinase: Igni_0621.
3) LysW-L-glutamyl 5-phosphate => LysW-L-glutamate 5-semialdehyde. LysW-L-glutamyl 5-phosphate + NADPH + H+ <=> LysW-L-glutamate 5-semialdehyde + NADP+ + Orthophosphate (R10931, EC 1.2.1.106). Catalysed by [amino group carrier protein]-6-phospho-L-2-aminoadipate/5-phospho-L-glutamate reductase: Igni_0728.
4) LysW-L-glutamate 5-semialdehyde => LysW-L-ornithine. LysW-L-glutamate 5-semialdehyde + L-Glutamate <=> LysW-L-ornithine + 2-Oxoglutarate (R10932, EC 2.6.1.-). Catalysed by [amino-group carrier protein]-gamma-(L-lysyl/L-ornithyl)-L-glutamate aminotransferase: Igni_0944.
5) LysW-L-ornithine => L-Ornithine. LysW-L-ornithine + H2O <=> L-Ornithine + alpha-Aminoadipate carrier protein LysW (R10933, EC 3.5.1.132). Catalysed by [amino group carrier protein]-lysine/ornithine hydrolase: Igni_0664.

## Reaction sequence 2
1) Carbamoyl phosphate + L-Ornithine => L-Citrulline. Carbamoyl phosphate + L-Ornithine <=> Orthophosphate + L-Citrulline (R01398, EC 2.1.3.3). Catalysed by ornithine carbamoyltransferase: Igni_1387.
2) L-Citrulline + L-Aspartate => N-(L-Arginino)succinate. ATP + L-Citrulline + L-Aspartate <=> AMP + Diphosphate + N-(L-Arginino)succinate (R01954, EC 6.3.4.5). Catalysed by argininosuccinate synthase: Igni_0635.
3) N-(L-Arginino)succinate => L-Arginine + Fumarate. N-(L-Arginino)succinate <=> Fumarate + L-Arginine (R01086, EC 4.3.2.1). Catalysed by argininosuccinate lyase: Igni_1430.

## Reaction sequence 3 (genes listed for only part of it)
1) Ammonia => L-Glutamine. ATP + L-Glutamate + Ammonia <=> ADP + Orthophosphate + L-Glutamine (R00253, EC 6.3.1.2). Catalysed by glutamine synthetase: Igni_1228.
2) L-Glutamine => Carbamoyl phosphate. 2 ATP + L-Glutamine + HCO3- + H2O <=> 2 ADP + Orthophosphate + L-Glutamate + Carbamoyl phosphate (R00575, EC 6.3.5.5). Catalysed by carbamoyl-phosphate synthase large subunit: Igni_1399; carbamoyl-phosphate synthase small subunit: Igni_1400.
3) Carbamoyl phosphate => L-Citrulline. Reaction R01398 (Igni_1387), as in step 1 of reaction sequence 2.
4) L-Citrulline => N-(L-Arginino)succinate. Reaction R01954 (Igni_0635), as in step 2 of reaction sequence 2.
5) N-(L-Arginino)succinate => L-Arginine. Reaction R01086 (Igni_1430), as in step 3 of reaction sequence 2.
6) L-Arginine => CO2 + Ammonia. Reaction R13308. No gene is listed for this step.

## Further reactions
* L-Glutamine => Ammonia. L-Glutamine + H2O <=> L-Glutamate + Ammonia (R00256, EC 3.5.1.2, 6.3.5.5). Catalysed by carbamoyl-phosphate synthase large subunit: Igni_1399; carbamoyl-phosphate synthase small subunit: Igni_1400; phosphoribosylformylglycinamidine synthase subunit PurQ / glutaminase: Igni_0845.
* 2-Oxoglutarate => L-Glutamate. L-Aspartate + 2-Oxoglutarate <=> Oxaloacetate + L-Glutamate (R00355, EC 2.6.1.1). Catalysed by aspartate aminotransferase: Igni_0406.

## Other genes on the map
* Igni_1402: hypothetical protein [K05826]

Name of this pathway: Arginine biosynthesis - Ignicoccus hospitalis
KEGG pathway iho00220
Class: Metabolism > Amino acid metabolism

## Modules complete in this genome
* Ornithine biosynthesis, mediated by LysW, glutamate => ornithine (M00763)
* Arginine biosynthesis, ornithine => arginine (M00844)
